L-ascorbate degradation V

Organism: Oryza glaberrima
Source: OglaberrimaCyc enzyme list, placed on PMN pathways by enzyme name (computationally predicted pathway/genome database)

Identifier: PWY-6959
Pathway class: L-Ascorbate Degradation
Evidence in the reference record: computational

Summary (from the reference record of this pathway):
Summary from MetaCyc:

General Background

L-ascorbate, also known as vitamin C, fulfils multiple essential roles in both plants and animals. Being a strong reducing agent, it functions as an antioxidant and a redox buffer. It is also a cofactor for several enzymes, which are involved in many important pathways, including collagen hydroxylation, carnitine biosynthesis, norepinephrine biosynthesis, and hormone and tyrosine metabolism. In plants L-ascorbate is also implicated in defense against pathogens and in control of plant growth and development. A significant proportion of a plant’s ascorbate is found in the apoplast (the aqueous solution permeating the cell walls) [PMID 15608627].

Under aerobic conditions L-ascorbate is oxidized in cells to dehydroascorbate (via the radical monodehydroascorbate radical), which can be recycled back to ascorbate by the ascorbate glutathione cycle. However, once formed, dehydroascorbate can be further broken down in vivo by irreversible reactions, escaping the ascorbate glutathione cycle.

Several pathways for the irreversible catabolism of ascorbate have been described. Facultatively aerobic bacteria such as Escherichia coli and Klebsiella pneumoniae degrade L-ascorbate by different pathways under aerobic and anaerobic conditions (see L-ascorbate degradation II (bacterial, aerobic) and L-ascorbate degradation I (bacterial, anaerobic)). The anaerobic pathway begins with phosphorylation of ascorbate (mediated by a PTS-type transporter), while the aerobic pathway proceeds via 2,3-didehydro-L-gulonate. Both pathways produce D-xylulose 5-phosphate, a centeral metabolite that is fed into the pentose phosphate pathway [PMID 18708499].

Plants from the Vitaceae family (e.g. grapes) metabolize ascorbate to L-tartrate via the intermediates 2-keto-L-gulonate and L-idonate (see pathway L-ascorbate degradation IV). The tartrate skeleton is derived from carbons 1-4 of L-ascorbate, indicating a cleavage between carbons 4 and 5 [PMID 16567629]. 

The geraniaceous plant Pelargonium crispum metabolizes ascorbate to L-tartrate and oxalate via a different pathway, with L-threonate, rather than L-idonate, as an intermediate (see pathway L-ascorbate degradation III). In this case the tartrate skeleton is derived from carbons 3-6 of L-ascorbate, indicating a cleavage between carbons 2 and 3 [PMID 15862089]. Grapes are also known to accumulate oxalate, and thus may be using both pathways to generate tartrate.

About This Pathway

2,3-didehydro-L-gulonate (DKG) is a well established degradation product of dehydroascorbate (DHA), although the pathway(s) it is involved in are not well characterized. A study of ascorbate degradation by human lens homogenates found that under non-oxidative conditions DHA was hydrolyzed to DKG, which was subsequently converted to oxalate and L-erythrulose [PMID 10727845]. These findings contradicted an earlier study of L-ascorbate degradation into oxalate in several plants, which found that DKG was a very poor substrate for oxalate production (although it is possible that the pathways differ among plants and animals) [PMID 16659288].

This pathway describes the findings of a careful study that evaluated the different chemical reactions involved in DHA catabolism in the plant apoplast [PMID 21846329]. The study determined that DHA is a branch point in ascorbate catabolism - under oxidative conditions it is oxidized to oxalate and its esters (see L-ascorbate degradation III), while under non-oxidative conditions it is hydrolyzed to DKG. The oxidation:hydrolysis ratio is determined by the concentration of reactive oxygen species. 

Under non-enzymatic, non-oxidative conditions, DKG was formed slowly and converted to 2-carboxy-L-xylonolactone, which was reversibly de-lactonized to 2-carboxy-L-threo-pentonate [PMID 21846329]. There was little evidence for enzyme activity in the catabolism of DKG. The presence of either L-ascorbate or hydrogen peroxide supressed the formation of 2-carboxy-L-xylonolactone, suggesting that DKG was diverted under these conditions to competing oxidative pathways.

The fact that the pathway proceeds non-enzymatically suggests that it may occur in the apoplast of most, if not all plants.

Reaction steps:
1. 2 L-ascorbate + hydrogen peroxide => L-ascorbate + dehydroascorbate + 2 H2O (EC 1.11.1.11; RXN-12440; spontaneous)
   enzyme: L-ascorbate peroxidase, encoded by ORGLA04G0207100, ORGLA04G0102400, ORGLA04G0035100, ORGLA12G0044100, ORGLA12G0044200, ORGLA09G0141500, ORGLA08G0185200, ORGLA03G0126900, ORGLA07G0218600, ORGLA02G0173800, ORGLA08G0216800
2. dehydroascorbate + H2O + H+ => dehydroascorbate (bicyclic form) (RXN-12862; spontaneous)
3. dehydroascorbate (bicyclic form) => 2,3-didehydro-L-gulonate + H+ (RXN-12861; spontaneous)
   follows step 1
4. 2,3-didehydro-L-gulonate => 2-carboxy-L-xylonolactone (RXN-12870; spontaneous)
5. 2-carboxy-L-xylonolactone + H2O => 2-carboxy-L-threo-pentonate + H+ (RXN-12871; spontaneous)

Genes (11): ORGLA04G0207100, ORGLA04G0102400, ORGLA04G0035100, ORGLA12G0044100, ORGLA12G0044200, ORGLA09G0141500, ORGLA08G0185200, ORGLA03G0126900, ORGLA07G0218600, ORGLA02G0173800, ORGLA08G0216800
